Cell cycle organisation > mitosis and meiosis > meiotic recombination > DNA strand exchange > DMC1-recruitment protein (BRCA2)
Eragrostis curvula, MapMan bin assignment (PLAZA 5.0)

Identifier: 13.3.5.4.2
Parent bin: Cell cycle organisation > mitosis and meiosis > meiotic recombination > DNA strand exchange

Genes assigned to this bin (1):
- EJB05_31338
